Reactions with no subsystem in synthetic bacterium JCVI-Syn3A
Subsystem of sm15_JCVI-syn3A (BeeAnka/EFMlrs), a genome-scale metabolic model of synthetic bacterium JCVI-Syn3A. It holds 60 reactions and 41 genes.

1. GAPDP
   Glyceraldehyde 3-phosphate + H2O + NADP+ => 3-Phospho-D-glycerate + 2 H+ + NADPH  (cytosol)
   Genes: MMSYN1_0451

2. PGK2
   3-Phospho-D-glyceroyl phosphate + DADP <=> 3-Phospho-D-glycerate + DATP  (cytosol)
   Genes: MMSYN1_0606

3. PGK3
   3-Phospho-D-glyceroyl phosphate + GDP <=> 3-Phospho-D-glycerate + GTP  (cytosol)
   Genes: MMSYN1_0606

4. PGK4
   3-Phospho-D-glyceroyl phosphate + DGDP <=> 3-Phospho-D-glycerate + DGTP  (cytosol)
   Genes: MMSYN1_0606

5. DNAP
   137 ATP + 38 DATP + 12 DCTP + 12 DGTP + 38 DTTP + 137 H2O => DNA + 137 ADP + 137 H+ + 137 Phosphate + 100 Diphosphate  (cytosol)

6. BIOMASS
   0.022954 1,2-diacylglycerol + 2.1e-05 Acyl carrier protein + 0.001776 DNA + 0.005039 RNA + 0.008658 L-Alanine + 0.002484 L-Arginine + 0.006266 L-Asparagine + 0.005442 L-Aspartate + 25.0033 ATP + 0.004658 Calcium + 0.039664 cholesterol + 0.055853 Chloride + 0.02097 cardiolipin + 0.000158 CoA + 0.001095 CTP + 0.000621 L-Cysteine + 1e-06 dUTPase + 5.7e-05 DATP + 3.8e-05 DCTP + 2.2e-05 DGTP + 6.8e-05 DTTP + 0.020433 fatty acid + 0.00021 FAD + 0.017299 Gal-DAG + 0.003283 L-Glutamine + 0.005754 L-Glutamate + 0.009022 Glycine + 0.00219 GTP + 25 H2O + 0.001213 L-Histidine + 0.008749 L-Isoleucine + 0.84016 Potassium + 0.008533 L-Leucine + 0.004288 lipogalactan + 0.009073 L-Lysine + 0.001765 L-Methionine + 0.00021 5,10-methenyltetrahydrofolate tri-L-glutamate + 0.007763 Magnesium + 0.057153 Sodium + 0.000105 NADP+ + 0.039359 phosphatidylglycerol + 0.002961 L-Phenylalanine + 0.003023 L-Proline + 0.012567 protein + 0.00021 pyridoxal phosphate + 0.006713 L-Serine + 0.006344 spermine + 0.006481 triacylglycerol + 0.00021 thiamin diphosphate + 0.006002 L-Threonine + 0.000415 L-Tryptophan + 0.002284 L-Tyrosine + 0.00219 UTP + 0.007066 L-Valine => 25 ADP + Biomass: total + 25 H+ + 24.9609 Phosphate  (cytosol)

7. NADH oxidase, EC 1.6.3.1, 1.6.3.3
   2 H+ + 2 NADH + O2 => 2 H2O + 2 NAD+  (cytosol)

8. DGSNK
   ATP + Deoxyguanosine => ADP + DGMP + H+  (cytosol)
   Genes: MMSYN1_0330 or MMSYN1_0382

9. DCYTK
   ATP + Deoxycytidine => ADP + DCMP + H+  (cytosol)
   Genes: MMSYN1_0330 or MMSYN1_0382

10. TMPK
   ATP + DTMP => ADP + DTDP  (cytosol)
   Genes: MMSYN1_0045

11. PYK8
   DTDP + H+ + Phosphoenolpyruvate => DTTP + Pyruvate  (cytosol)
   Genes: MMSYN1_0221

12. PDH_E1
   H+ + lipoyl-PdhC + Pyruvate => S-acetyldihydrolipoyl-PdhC + CO2  (cytosol)

13. PDH_E2
   S-acetyldihydrolipoyl-PdhC + CoA => Acetyl-CoA + dihydrolipoyl-PdhC  (cytosol)
   Genes: MMSYN1_0227

14. PDH_E3
   dihydrolipoyl-PdhC + NAD+ => H+ + lipoyl-PdhC + NADH  (cytosol)
   Genes: MMSYN1_0228

15. PDH_acald
   Acetaldehyde + CoA + lipoyl-PdhC => Acetyl-CoA + dihydrolipoyl-PdhC  (cytosol)
   Genes: MMSYN1_0227

16. PYK9
   DUDP + H+ + Phosphoenolpyruvate => DUTP + Pyruvate  (cytosol)
   Genes: MMSYN1_0221

17. CTPDP
   CTP + H2O => CMP + H+ + Diphosphate  (cytosol)

18. FAKr
   ATP + fatty acid => ADP + acyl phosphate  (cytosol)
   Genes: MMSYN1_0420 and MMSYN1_0616 and MMSYN1_0617

19. ACPPAT
   Acyl carrier protein + acyl phosphate => ACP-R + Phosphate  (cytosol)
   Genes: MMSYN1_0419

20. APG3PAT
   acyl phosphate + Glycerol 3-phosphate => 1-acyl-glycerol 3-phosphate + Phosphate  (cytosol)
   Genes: MMSYN1_0117

21. DASYN
   CTP + H+ + phosphatidic acid => CDP-diacylglycerol + Diphosphate  (cytosol)
   Genes: MMSYN1_0304

22. PGSA
   CDP-diacylglycerol + Glycerol 3-phosphate => CMP + H+ + phosphatidylglycerol 3-phosphate  (cytosol)
   Genes: MMSYN1_0875

23. PGPP
   H2O + phosphatidylglycerol 3-phosphate => phosphatidylglycerol + Phosphate  (cytosol)
   Genes: MMSYN1_0214

24. CLPNS
   2 phosphatidylglycerol => cardiolipin + Glycerol  (cytosol)
   Genes: MMSYN1_0147

25. PAPA
   H2O + phosphatidic acid => 1,2-diacylglycerol + Phosphate  (cytosol)

26. DAGGALT
   1,2-diacylglycerol + UDP-galactofuranose => Gal-DAG + H+ + UDP  (cytosol)
   Genes: MMSYN1_0114 or MMSYN1_0697

27. DAGPST
   1,2-diacylglycerol + UDP-galactan => H+ + lipogalactan + UDP  (cytosol)
   Genes: MMSYN1_0114

28. PSSYN
   88 UDP-galactofuranose => 87 H+ + 87 UDP + UDP-galactan  (cytosol)
   Genes: MMSYN1_0113

29. ASN4P
   Tetra-L-asparagine + 3 H2O => 4 L-Asparagine  (cytosol)
   Genes: MMSYN1_0133 or MMSYN1_0305 or MMSYN1_0444 or MMSYN1_0479

30. GLNTRAT2
   L-Asparagine + ATP + L-glutamyl-tRNA(Gln) + H2O => ADP + L-Aspartate + L-Glutaminyl-tRNA(Gln) + H+ + Phosphate  (cytosol)
   Genes: MMSYN1_0687 and MMSYN1_0688 and MMSYN1_0689

31. Protein_transl
   23 L-Alanyl-tRNA(Ala) + 12 L-Arginyl-tRNA(Arg) + 27 L-Asparaginyl-tRNA(Asn) + 23 L-Aspartyl-tRNA(Asp) + 896 ATP + 2 L-Cysteinyl-tRNA(Cys) + N-formylmethionyl-tRNA(Met) + 15 L-Glutaminyl-tRNA(Gln) + 27 L-Glutamyl-tRNA(Glu) + 21 Glycyl-tRNA(Gly) + 899 H2O + 5 L-Histidyl-tRNA(His) + 36 L-Isoleucyl-tRNA(Ile) + 36 L-Leucyl-tRNA(Leu) + 39 L-lysyl-tRNA(Lys) + 7 L-methionyl-tRNA(Met) + 16 L-Phenylalanyl-tRNA(Phe) + 11 L-Prolyl-tRNA(Pro) + 23 L-Seryl-tRNA(Ser) + 22 L-Threonyl-tRNA(Thr) + 3 L-Tryptophanyl-tRNA(Trp) + 13 L-Tyrosyl-tRNA(Tyr) + 24 L-Valyl-tRNA(Val) => 896 ADP + Formate + 1282 H+ + L-Methionine + 896 Phosphate + protein + 23 TRNA(Ala) + 12 TRNA(Arg) + 27 TRNA(Asn) + 23 TRNA(Asp) + 2 TRNA(Cys) + 15 TRNA(Gln) + 27 tRNA(Glu) + 21 TRNA(Gly) + 5 TRNA(His) + 36 TRNA(Ile) + 36 TRNA(Leu) + 39 TRNA(Lys) + 8 TRNA(Met) + 16 TRNA(Phe) + 11 TRNA(Pro) + 23 TRNA(Ser) + 22 TRNA(Thr) + 3 TRNA(Trp) + 13 TRNA(Tyr) + 24 TRNA(Val)  (cytosol)
   Genes: MMSYN1_0201 and MMSYN1_0650

32. Protein_degrad
   225 ATP + 609 H2O + protein => 225 ADP + 23 L-Alanine + 12 L-Arginine + 27 L-Asparagine + 23 L-Aspartate + 2 L-Cysteine + 15 L-Glutamine + 27 L-Glutamate + 21 Glycine + 225 H+ + 5 L-Histidine + 36 L-Isoleucine + 36 L-Leucine + 39 L-Lysine + 7 L-Methionine + 16 L-Phenylalanine + 225 Phosphate + 11 L-Proline + 23 L-Serine + 22 L-Threonine + 3 L-Tryptophan + 13 L-Tyrosine + 24 L-Valine  (cytosol)
   Genes: MMSYN1_0394

33. CTPSDUMP
   ATP + DUMP + L-Glutamine + H2O => ADP + DCMP + L-Glutamate + 2 H+ + Phosphate  (cytosol)
   Genes: MMSYN1_0129

34. 5FTHFPGS
   5-Formyltetrahydrofolate + 2 ATP + 2 L-Glutamate => 5-formyltetrahydrofolate tri-L-glutamate + 2 ADP + 2 H+ + 2 Phosphate  (cytosol)
   Genes: MMSYN1_0823

35. GHMT
   L-Serine + tetrahydrofolate tri-L-glutamate => Glycine + H2O + 5,10-methylenetetrahydrofolate tri-L-glutamate  (cytosol)
   Genes: MMSYN1_0799

36. ACP_transl
   2 L-Alanyl-tRNA(Ala) + 3 L-Arginyl-tRNA(Arg) + 3 L-Asparaginyl-tRNA(Asn) + 8 L-Aspartyl-tRNA(Asp) + 169 ATP + N-formylmethionyl-tRNA(Met) + 3 L-Glutaminyl-tRNA(Gln) + 6 L-Glutamyl-tRNA(Glu) + 3 Glycyl-tRNA(Gly) + 172 H2O + 7 L-Isoleucyl-tRNA(Ile) + 13 L-Leucyl-tRNA(Leu) + 7 L-lysyl-tRNA(Lys) + 2 L-methionyl-tRNA(Met) + L-Phenylalanyl-tRNA(Phe) + 6 L-Seryl-tRNA(Ser) + 3 L-Threonyl-tRNA(Thr) + L-Tyrosyl-tRNA(Tyr) + 4 L-Valyl-tRNA(Val) => 169 ADP + apoprotein (acyl carrier protein) + Formate + 242 H+ + L-Methionine + 169 Phosphate + 2 TRNA(Ala) + 3 TRNA(Arg) + 3 TRNA(Asn) + 8 TRNA(Asp) + 3 TRNA(Gln) + 6 tRNA(Glu) + 3 TRNA(Gly) + 7 TRNA(Ile) + 13 TRNA(Leu) + 7 TRNA(Lys) + 3 TRNA(Met) + TRNA(Phe) + 6 TRNA(Ser) + 3 TRNA(Thr) + TRNA(Tyr) + 4 TRNA(Val)  (cytosol)
   Genes: MMSYN1_0201 and MMSYN1_0621 and MMSYN1_0650

37. dUTPase_transl
   4 L-Alanyl-tRNA(Ala) + 2 L-Arginyl-tRNA(Arg) + 28 L-Asparaginyl-tRNA(Asn) + 9 L-Aspartyl-tRNA(Asp) + 387 ATP + 2 L-Cysteinyl-tRNA(Cys) + N-formylmethionyl-tRNA(Met) + 9 L-Glutaminyl-tRNA(Gln) + 13 L-Glutamyl-tRNA(Glu) + 3 Glycyl-tRNA(Gly) + 389 H2O + L-Histidyl-tRNA(His) + 22 L-Isoleucyl-tRNA(Ile) + 16 L-Leucyl-tRNA(Leu) + 15 L-lysyl-tRNA(Lys) + 12 L-Phenylalanyl-tRNA(Phe) + L-Prolyl-tRNA(Pro) + 9 L-Seryl-tRNA(Ser) + 5 L-Threonyl-tRNA(Thr) + 3 L-Tryptophanyl-tRNA(Trp) + 10 L-Tyrosyl-tRNA(Tyr) + 2 L-Valyl-tRNA(Val) => 387 ADP + dUTPase + Formate + 554 H+ + 387 Phosphate + 4 TRNA(Ala) + 2 TRNA(Arg) + 28 TRNA(Asn) + 9 TRNA(Asp) + 2 TRNA(Cys) + 9 TRNA(Gln) + 13 tRNA(Glu) + 3 TRNA(Gly) + TRNA(His) + 22 TRNA(Ile) + 16 TRNA(Leu) + 15 TRNA(Lys) + TRNA(Met) + 12 TRNA(Phe) + TRNA(Pro) + 9 TRNA(Ser) + 5 TRNA(Thr) + 3 TRNA(Trp) + 10 TRNA(Tyr) + 2 TRNA(Val)  (cytosol)
   Genes: MMSYN1_0201 and MMSYN1_0447

38. LEU4P
   3 H2O + Tetra-L-leucine => 4 L-Leucine  (cytosol)
   Genes: MMSYN1_0133 or MMSYN1_0305 or MMSYN1_0444 or MMSYN1_0479

39. GLN4P
   Tetra-L-glutamine + 3 H2O => 4 L-Glutamine  (cytosol)
   Genes: MMSYN1_0133 or MMSYN1_0305 or MMSYN1_0444 or MMSYN1_0479

40. HIS4P
   3 H2O + Tetra-L-histidine => 4 L-Histidine  (cytosol)
   Genes: MMSYN1_0133 or MMSYN1_0305 or MMSYN1_0444 or MMSYN1_0479

41. LYS4P
   3 H2O + Tetra-L-lysine => 4 L-Lysine  (cytosol)
   Genes: MMSYN1_0133 or MMSYN1_0305 or MMSYN1_0444 or MMSYN1_0479

42. PRO4P
   3 H2O + Tetra-L-proline => 4 L-Proline  (cytosol)
   Genes: MMSYN1_0133 or MMSYN1_0305 or MMSYN1_0444 or MMSYN1_0479

43. PHE4P
   3 H2O + Tetra-L-phenylalanine => 4 L-Phenylalanine  (cytosol)
   Genes: MMSYN1_0133 or MMSYN1_0305 or MMSYN1_0444 or MMSYN1_0479

44. THR4P
   3 H2O + Tetra-L-threonine => 4 L-Threonine  (cytosol)
   Genes: MMSYN1_0133 or MMSYN1_0305 or MMSYN1_0444 or MMSYN1_0479

45. TRP4P
   3 H2O + Tetra-L-tryptophan => 4 L-Tryptophan  (cytosol)
   Genes: MMSYN1_0133 or MMSYN1_0305 or MMSYN1_0444 or MMSYN1_0479

46. TYR4P
   3 H2O + Tetra-L-tyrosine => 4 L-Tyrosine  (cytosol)
   Genes: MMSYN1_0133 or MMSYN1_0305 or MMSYN1_0444 or MMSYN1_0479

47. VAL4P
   3 H2O + Tetra-L-valine => 4 L-Valine  (cytosol)
   Genes: MMSYN1_0133 or MMSYN1_0305 or MMSYN1_0444 or MMSYN1_0479

48. SER4P
   3 H2O + Tetra-L-serine => 4 L-Serine  (cytosol)
   Genes: MMSYN1_0133 or MMSYN1_0305 or MMSYN1_0444 or MMSYN1_0479

49. MET4P
   3 H2O + Tetra-L-methionine => 4 L-Methionine  (cytosol)
   Genes: MMSYN1_0133 or MMSYN1_0305 or MMSYN1_0444 or MMSYN1_0479

50. NCTPPRT
   H+ + Nicotinate + 5-Phospho-alpha-D-ribose 1-diphosphate => Nicotinate D-ribonucleotide + Diphosphate  (cytosol)
   Genes: MMSYN1_0614

51. NADS
   ATP + Deamino-NAD+ + NH3 => AMP + NAD+ + Diphosphate  (cytosol)
   Genes: MMSYN1_0378

52. NADHK
   ATP + NADH => ADP + H+ + NADPH  (cytosol)
   Genes: MMSYN1_0259

53. MTHFC
   H2O + 5,10-methenyltetrahydrofolate tri-L-glutamate => 10-formyltetrahydrofolate tri-L-glutamate + H+  (cytosol)
   Genes: MMSYN1_0684

54. RNAP
   68 ATP + 20 CTP + 25 GTP + 41 H2O + 28 UTP => RNA + 41 ADP + 41 H+ + 41 Phosphate + 100 Diphosphate  (cytosol)

55. RNA_degrad
   RNA + 100 H2O => 27 AMP + 20 CMP + 25 GMP + 100 H+ + 28 UMP  (cytosol)

56. Kt6
   ATP [cytosol] + H2O [cytosol] + Potassium [extracellular space] + Sodium [cytosol] => ADP [cytosol] + H+ [cytosol] + Potassium [cytosol] + Sodium [extracellular space] + Phosphate [cytosol]
   Genes: MMSYN1_0685 and MMSYN1_0686

57. PYK7
   DCDP + H+ + Phosphoenolpyruvate => DCTP + Pyruvate  (cytosol)
   Genes: MMSYN1_0221

58. DCTPDP
   DCTP + H2O => DCMP + H+ + Diphosphate  (cytosol)

59. DCTPMP
   DCTP + H2O => DCDP + H+ + Phosphate  (cytosol)

60. DCDPMP
   DCDP + H2O => DCMP + H+ + Phosphate  (cytosol)